Protein translocation > mitochondrion > inner mitochondrion membrane TIM translocation system > phosphatase component Tim50
Cenchrus purpureus, MapMan bin assignment (PLAZA 5.0)

Identifier: 23.2.3.7
Parent bin: Protein translocation > mitochondrion > inner mitochondrion membrane TIM translocation system

Genes assigned to this bin (5):
GWHGAORA003556 GWHGAORA031512 GWHGAORA035574 GWHGAORA038527 GWHGAORA044897
